Carbohydrate-active enzymes of one genome, by CAZy family (locus or protein name [GenBank protein]).
Glycoside Hydrolases (GH) in 12 proteins; GlycosylTransferases (GT) in 27 proteins; Carbohydrate Esterases (CE) in 2 proteins; Carbohydrate-Binding Modules (CBM) in 5 proteins

GH3 (1): K7G91_000119 (NagZ) [UDW83902.1]
GH23 (4): K7G91_000094 (MltF) [UDW84784.1]; K7G91_001994 (MltC) [UDW83624.1]; K7G91_000251 [UDW84020.1]; K7G91_001061 [UDW84766.1]
GH32 (1): K7G91_001508 [UDW83184.1]
GH77 (1): K7G91_000626 (MalQ) [UDW84355.1]
GH102 (1): K7G91_001112 (MltA) [UDW82827.1]
GH103 (1): K7G91_000585 [UDW84318.1]
GHnc (1): K7G91_002085 (MltG) [UDW83709.1]
GT2 (5): K7G91_001982 [UDW83613.1]; K7G91_000584 [UDW84317.1]; K7G91_000583 [UDW84316.1]; K7G91_001127 (fragment) [UDW82840.1]; K7G91_001687 [UDW84848.1]
GT5 (1): K7G91_000630 (GlgA) [UDW84359.1]
GT9 (4): K7G91_001512 (WaaF) [UDW83187.1]; K7G91_001513 (RfaC) [UDW83188.1]; K7G91_001978 [UDW83609.1]; K7G91_001970 [UDW83601.1]
GT19 (1): K7G91_001329 (LpxB) [UDW83027.1]
GT25 (3): K7G91_000581 [UDW84314.1]; K7G91_000439 [UDW84190.1]; K7G91_000440 [UDW84191.1]
GT28 (1): K7G91_001195 (MurG) [UDW82906.1]
GT30 (1): K7G91_001981 (WaaA) [UDW83612.1]
GT32 (1): K7G91_000029 [UDW83822.1]
GT35 (1): K7G91_000631 (GlgP) [UDW84360.1]
GT51 (4): K7G91_001063 (MtgA) [UDW84768.1]; K7G91_002111 [UDW83734.1]; K7G91_000537 (MrcB) [UDW84280.1]; K7G91_000724 (PbpC) [UDW84448.1]
GT52 (1): K7G91_000580 [UDW84313.1]
GT119 (2): K7G91_001411 (RodA) [UDW83099.1]; K7G91_001196 (FtsW) [UDW82907.1]
GT121 (1): K7G91_002048 [UDW83675.1]
GT129 (1): K7G91_000582 [UDW84315.1]
CE9 (1): K7G91_000975 (NagA) [UDW84685.1]
CE11 (1): K7G91_001189 (LpxC) [UDW82900.1]
CBM48+GH13 (2): K7G91_000628 (GlgX) [UDW84357.1]; K7G91_000627 (GlgB) [UDW84356.1]
CBM50 (1): K7G91_001352 (LysM) [UDW83049.1]
CBM50+CBM50 (2): K7G91_001898 (NlpD) [UDW83532.1]; K7G91_000411 [UDW84167.1]

The entry described above is Pasteurella canis HL_D1250.